Organism: Lactuca sativa
Source: MapMan bin assignment (PLAZA 5.0)

Genes assigned to this bin (1):
- Lsat_1_v5_gn_5_5700

MapMan bin: Photosynthesis > photophosphorylation > chlororespiration > NADH dehydrogenase-like (NDH) complex > assembly and maintenance > assembly factor (CRR41)
Identifier: 1.1.8.1.6.8
Parent bin: Photosynthesis > photophosphorylation > chlororespiration > NADH dehydrogenase-like (NDH) complex > assembly and maintenance
